Clusters of the STRING functional association network
Organism: Streptomyces cellulosae

Mixed, incl. Bacterial sugar transferase, and Polysaccharide transport: GCA_000721105_01605; GCA_000721105_02029; GCA_000721105_02837; GCA_000721105_02840; GCA_000721105_03378; GCA_000721105_03444; GCA_000721105_03691; GCA_000721105_03696; GCA_000721105_04432; GCA_000721105_07325; GCA_000721105_08539
Bacterial sugar transferase, and DDE transposase sub-family: GCA_000721105_02837; GCA_000721105_02840; GCA_000721105_03691; GCA_000721105_03696; GCA_000721105_04432
ATP synthesis coupled electron transport, and NADH dehydrogenase: GCA_000721105_05304; GCA_000721105_05306; GCA_000721105_05307; GCA_000721105_05308; GCA_000721105_05309
Lipopolysaccharide biosynthesis, and Glycosyl transferases group 1: GCA_000721105_01433; GCA_000721105_01434; GCA_000721105_01435; GCA_000721105_01436; GCA_000721105_01437; GCA_000721105_01438; GCA_000721105_01439; GCA_000721105_01440; GCA_000721105_01441; GCA_000721105_01442
Lipopolysaccharide biosynthesis: GCA_000721105_01435; GCA_000721105_01436; GCA_000721105_01439; GCA_000721105_01440; GCA_000721105_01441
Mixed, incl. Glycosyl transferase family 2, and Lipid A metabolic process: GCA_000721105_01603; GCA_000721105_01604; GCA_000721105_01606; GCA_000721105_01607; GCA_000721105_01608; GCA_000721105_01609; GCA_000721105_01610; GCA_000721105_01611; GCA_000721105_01612; GCA_000721105_01614; GCA_000721105_01615; GCA_000721105_01617; GCA_000721105_01618; GCA_000721105_01619; GCA_000721105_01620; GCA_000721105_01621; GCA_000721105_01622; GCA_000721105_01623; GCA_000721105_01624; GCA_000721105_01625; GCA_000721105_01626; GCA_000721105_01627; GCA_000721105_08540
Mixed, incl. Lipid A metabolic process, and O-Antigen ligase: GCA_000721105_01604; GCA_000721105_01606; GCA_000721105_01607; GCA_000721105_01608; GCA_000721105_01609; GCA_000721105_01610; GCA_000721105_01611; GCA_000721105_01612; GCA_000721105_01614; GCA_000721105_01615; GCA_000721105_01627
Mixed, incl. Lipid A metabolic process, and UDP-glucose 4-epimerase activity: GCA_000721105_01606; GCA_000721105_01607; GCA_000721105_01608; GCA_000721105_01609; GCA_000721105_01610; GCA_000721105_01627
Mixed, incl. Cellular response to hypoxia, and Polysaccharide biosynthesis protein: GCA_000721105_01617; GCA_000721105_01618; GCA_000721105_01619; GCA_000721105_01620; GCA_000721105_01621; GCA_000721105_01622
Mixed, incl. UDP-glucose metabolic process, and Bacterial transferase hexapeptide (six repeats): GCA_000721105_01541; GCA_000721105_01542; GCA_000721105_01543; GCA_000721105_01544; GCA_000721105_04745
Mixed, incl. D-inositol-3-phosphate glycosyltransferase activity, and Glycosyl hydrolase family 26: GCA_000721105_03687; GCA_000721105_03688; GCA_000721105_03689; GCA_000721105_03690; GCA_000721105_03692; GCA_000721105_03693; GCA_000721105_03694; GCA_000721105_03695; GCA_000721105_03697; GCA_000721105_03699; GCA_000721105_03700; GCA_000721105_03701; GCA_000721105_03914; GCA_000721105_03960
Mixed, incl. D-inositol-3-phosphate glycosyltransferase activity, and Lipid-linked peptidoglycan transporter activity: GCA_000721105_03690; GCA_000721105_03692; GCA_000721105_03693; GCA_000721105_03694; GCA_000721105_03695; GCA_000721105_03697
Mixed, incl. Tyrosinase activity, and Photosynthesis, light reaction: GCA_000721105_03699; GCA_000721105_03700; GCA_000721105_03701; GCA_000721105_03914; GCA_000721105_03960
Mixed, incl. Mannosyltransferase activity, and Alkaloid catabolic process: GCA_000721105_02389; GCA_000721105_04318; GCA_000721105_04319; GCA_000721105_04321; GCA_000721105_04322; GCA_000721105_04323; GCA_000721105_04324; GCA_000721105_06536; GCA_000721105_06538; GCA_000721105_06593; GCA_000721105_06594; GCA_000721105_06595; GCA_000721105_07007
Mannosyltransferase activity, and Alkaloid catabolic process: GCA_000721105_02389; GCA_000721105_06593; GCA_000721105_06594; GCA_000721105_06595; GCA_000721105_07007
Mixed, incl. Glycosyl hydrolase family 26, and Response to iron(III) ion: GCA_000721105_04318; GCA_000721105_04319; GCA_000721105_04321; GCA_000721105_04322; GCA_000721105_04323; GCA_000721105_04324
Mixed, incl. Protein lipidation, and Glycosyltransferase family 87: GCA_000721105_01880; GCA_000721105_01881; GCA_000721105_01882; GCA_000721105_01883; GCA_000721105_02209; GCA_000721105_02210
Starch and sucrose metabolism, and Amino acid permease: GCA_000721105_00021; GCA_000721105_00084; GCA_000721105_00175; GCA_000721105_00395; GCA_000721105_00396; GCA_000721105_01173; GCA_000721105_01309; GCA_000721105_01313; GCA_000721105_01663; GCA_000721105_01884; GCA_000721105_02898; GCA_000721105_02962; GCA_000721105_03256; GCA_000721105_03574; GCA_000721105_03703; GCA_000721105_03752; GCA_000721105_04069; GCA_000721105_04070; GCA_000721105_04071; GCA_000721105_04460; GCA_000721105_04461; GCA_000721105_04462; GCA_000721105_04463; GCA_000721105_04464; GCA_000721105_04600; GCA_000721105_04743; GCA_000721105_04744; GCA_000721105_05137; GCA_000721105_05225; GCA_000721105_05227; GCA_000721105_05228; GCA_000721105_05801; GCA_000721105_05802; GCA_000721105_05901; GCA_000721105_05902; GCA_000721105_05903; GCA_000721105_05904; GCA_000721105_05905; GCA_000721105_06104; GCA_000721105_06537; GCA_000721105_06573; GCA_000721105_06915; GCA_000721105_07041; GCA_000721105_07915; GCA_000721105_07919; GCA_000721105_07920; GCA_000721105_08018; GCA_000721105_08293; GCA_000721105_08334; GCA_000721105_08376; GCA_000721105_08487; GCA_000721105_08937; GCA_000721105_08975
Mixed, incl. Alpha amylase, catalytic domain, and Trehalose metabolic process: GCA_000721105_00021; GCA_000721105_00084; GCA_000721105_00175; GCA_000721105_01663; GCA_000721105_01884; GCA_000721105_02962; GCA_000721105_03752; GCA_000721105_04071; GCA_000721105_04460; GCA_000721105_04461; GCA_000721105_04462; GCA_000721105_04463; GCA_000721105_04464; GCA_000721105_04743; GCA_000721105_04744; GCA_000721105_05225; GCA_000721105_05227; GCA_000721105_05228; GCA_000721105_05801; GCA_000721105_05802; GCA_000721105_05901; GCA_000721105_05902; GCA_000721105_05903; GCA_000721105_05904; GCA_000721105_05905; GCA_000721105_06915; GCA_000721105_07915; GCA_000721105_07919; GCA_000721105_07920; GCA_000721105_08018; GCA_000721105_08937
Mixed, incl. Alpha amylase, catalytic domain, and Glucan biosynthetic process: GCA_000721105_00021; GCA_000721105_00175; GCA_000721105_01884; GCA_000721105_03752; GCA_000721105_04071; GCA_000721105_04460; GCA_000721105_04461; GCA_000721105_04462; GCA_000721105_04463; GCA_000721105_04464; GCA_000721105_04743; GCA_000721105_04744; GCA_000721105_05225; GCA_000721105_05227; GCA_000721105_05228; GCA_000721105_05901; GCA_000721105_05902; GCA_000721105_05903; GCA_000721105_05904; GCA_000721105_05905; GCA_000721105_06915; GCA_000721105_07915; GCA_000721105_07919; GCA_000721105_07920; GCA_000721105_08018; GCA_000721105_08937
Mixed, incl. Alpha amylase, catalytic domain, and Glucosamine kinase activity: GCA_000721105_01884; GCA_000721105_03752; GCA_000721105_04071; GCA_000721105_04461; GCA_000721105_04463; GCA_000721105_05227; GCA_000721105_05228; GCA_000721105_05901; GCA_000721105_05902; GCA_000721105_05903; GCA_000721105_05904; GCA_000721105_05905; GCA_000721105_06915; GCA_000721105_07915; GCA_000721105_07919; GCA_000721105_07920; GCA_000721105_08018; GCA_000721105_08937
Alpha amylase, catalytic domain, and Glucosamine kinase activity: GCA_000721105_03752; GCA_000721105_04071; GCA_000721105_04461; GCA_000721105_04463; GCA_000721105_05901; GCA_000721105_05902; GCA_000721105_05903; GCA_000721105_05904; GCA_000721105_05905; GCA_000721105_06915; GCA_000721105_07915; GCA_000721105_07919; GCA_000721105_07920
Alpha amylase, catalytic domain, and Alpha amylase, C-terminal all-beta domain: GCA_000721105_03752; GCA_000721105_04071; GCA_000721105_06915; GCA_000721105_07915; GCA_000721105_07919
Glucan biosynthetic process, and Glucosamine kinase activity: GCA_000721105_04463; GCA_000721105_05901; GCA_000721105_05902; GCA_000721105_05905; GCA_000721105_07920
Glycogen metabolic process, and 1,4-alpha-oligoglucan phosphorylase activity: GCA_000721105_01884; GCA_000721105_05227; GCA_000721105_05228; GCA_000721105_08018; GCA_000721105_08937
Trehalose metabolic process, and Amylo-alpha-1,6-glucosidase: GCA_000721105_00084; GCA_000721105_01663; GCA_000721105_02962; GCA_000721105_05801; GCA_000721105_05802
Amino acid permease, and Alpha-amylase domain: GCA_000721105_01173; GCA_000721105_01313; GCA_000721105_02898; GCA_000721105_03256; GCA_000721105_03574; GCA_000721105_03703; GCA_000721105_04069; GCA_000721105_04070; GCA_000721105_04600; GCA_000721105_05137; GCA_000721105_06104; GCA_000721105_06537; GCA_000721105_06573; GCA_000721105_07041; GCA_000721105_08293; GCA_000721105_08334; GCA_000721105_08487; GCA_000721105_08975
Amino acid permease, and Alpha-amylase domain: GCA_000721105_01173; GCA_000721105_02898; GCA_000721105_03256; GCA_000721105_03574; GCA_000721105_04069; GCA_000721105_04070; GCA_000721105_04600; GCA_000721105_06537; GCA_000721105_06573; GCA_000721105_07041; GCA_000721105_08334; GCA_000721105_08487; GCA_000721105_08975
Amino acid permease, and Alpha-amylase domain: GCA_000721105_04069; GCA_000721105_04070; GCA_000721105_04600; GCA_000721105_07041; GCA_000721105_08334; GCA_000721105_08487; GCA_000721105_08975
Mixed, incl. Glycosyl hydrolases family 31 , and pfkB family carbohydrate kinase: GCA_000721105_00400; GCA_000721105_00401; GCA_000721105_00402; GCA_000721105_00403; GCA_000721105_02616; GCA_000721105_03530; GCA_000721105_03724; GCA_000721105_06389; GCA_000721105_08229; GCA_000721105_08230; GCA_000721105_08231
Mixed, incl. Domain of unknown function (DUF3459), and pfkB family carbohydrate kinase: GCA_000721105_03530; GCA_000721105_03724; GCA_000721105_06389; GCA_000721105_08229; GCA_000721105_08230; GCA_000721105_08231
Mixed, incl. Haloacid dehalogenase-like hydrolase, and Haloacid dehalogenase-like hydrolase: GCA_000721105_00365; GCA_000721105_00366; GCA_000721105_03039; GCA_000721105_04685; GCA_000721105_06069; GCA_000721105_06768; GCA_000721105_07320; GCA_000721105_07321; GCA_000721105_07322; GCA_000721105_07323; GCA_000721105_07324
Mixed, incl. Haloacid dehalogenase-like hydrolase, and Haloacid dehalogenase-like hydrolase: GCA_000721105_00365; GCA_000721105_00366; GCA_000721105_03039; GCA_000721105_04685; GCA_000721105_06069; GCA_000721105_06768
Mixed, incl. Phosphoribulokinase / Uridine kinase family, and SnoaL-like domain: GCA_000721105_07320; GCA_000721105_07321; GCA_000721105_07322; GCA_000721105_07323; GCA_000721105_07324
Mixed, incl. Flavin containing amine oxidoreductase, and Carbon-nitrogen hydrolase: GCA_000721105_04000; GCA_000721105_04001; GCA_000721105_04009; GCA_000721105_04010; GCA_000721105_04011
Cell projection organization, and Na+/H+ antiporter 1: GCA_000721105_03711; GCA_000721105_03712; GCA_000721105_04696; GCA_000721105_06622; GCA_000721105_06773
Mixed, incl. Helix_turn_helix, Deoxyribose operon repressor, and Family 4 glycosyl hydrolase: GCA_000721105_00218; GCA_000721105_00219; GCA_000721105_00932; GCA_000721105_00933; GCA_000721105_00938; GCA_000721105_00939; GCA_000721105_00940; GCA_000721105_00941; GCA_000721105_00943; GCA_000721105_03176; GCA_000721105_03178; GCA_000721105_03179; GCA_000721105_03180; GCA_000721105_03181; GCA_000721105_03182
Mixed, incl. Family 4 glycosyl hydrolase, and Concanavalin A-like lectin/glucanases superfamily: GCA_000721105_00932; GCA_000721105_00933; GCA_000721105_00938; GCA_000721105_00939; GCA_000721105_00940
Mixed, incl. Phosphomethylpyrimidine kinase, and Helix_turn_helix, Deoxyribose operon repressor: GCA_000721105_03176; GCA_000721105_03178; GCA_000721105_03179; GCA_000721105_03180; GCA_000721105_03181; GCA_000721105_03182
Mostly uncharacterized, incl. Domain of unknown function (DUF1996), and Domain of unknown function (DUF4142): GCA_000721105_00127; GCA_000721105_00128; GCA_000721105_00129; GCA_000721105_00167; GCA_000721105_00168; GCA_000721105_00850; GCA_000721105_00851; GCA_000721105_00852; GCA_000721105_00873; GCA_000721105_00874; GCA_000721105_00875; GCA_000721105_00876; GCA_000721105_00880; GCA_000721105_00893; GCA_000721105_00894; GCA_000721105_00895; GCA_000721105_00896; GCA_000721105_00897; GCA_000721105_00898; GCA_000721105_00899; GCA_000721105_01143; GCA_000721105_01912; GCA_000721105_04078; GCA_000721105_05263; GCA_000721105_05577; GCA_000721105_05800; GCA_000721105_06030; GCA_000721105_06760; GCA_000721105_06761; GCA_000721105_07336; GCA_000721105_07337; GCA_000721105_07740; GCA_000721105_08974
